CDP-diacylglycerol biosynthesis in Paenarthrobacter aurescens

Class: Phospholipid metabolism. Proteins placed by automatic annotation (unreviewed entries).

Sub-pathway: CDP-diacylglycerol from sn-glycerol 3-phosphate
Step 3 of 3: phosphatidate cytidylyltransferase (EC 2.7.7.41). Genes: AAU01_37100 (A0A4Y3NKH2)
  a 1,2-diacyl-sn-glycero-3-phosphate + CTP + H(+) = a CDP-1,2-diacyl-sn-glycerol + diphosphate [RHEA:16229]
